Path2Models BMID000000140319: Fatty acid degradation
Organism: Plasmodium falciparum (isolate 3D7)
4 reactions and 12 genes.
The model assigns no subsystems; reactions are grouped by the KEGG pathway of their KEGG reaction, so a group may be only a fragment of its pathway. Arrows are two-way because the pipeline did not curate directions.

- CoA + 3-oxohexanoyl-CoA ⇌ acetyl-CoA(4-) + butanoyl-CoA in the intracellular. butanoyl-CoA:acetyl-CoA C-butanoyltransferase (EC 2.3.1.155, 2.3.1.16, 2.3.1.9), encoded by PF14_0484.
- CoA + acetoacetyl-CoA(4-) ⇌ 2 acetyl-CoA(4-) in the intracellular. Acetyl-CoA:acetyl-CoA C-acetyltransferase (EC 2.3.1.16, 2.3.1.9), encoded by PF14_0484.
- diphosphate(3-) + AMP + palmitoyl-CoA ⇌ palmitate + CoA + ATP in the intracellular. Palmitate:CoA ligase (AMP-forming) (EC 6.2.1.12, 6.2.1.3), encoded by PF07_0129 or PF14_0751 or PF14_0761 or PFB0685c or PFB0695c or PFC0050c or PFD0085c or PFE1250w or PFL0035c or PFL1880w or PFL2570w.
- H(+) + 2 a reduced rubredoxin + NAD(+) ⇌ NADH(2-) + 2 an oxidized rubredoxin in the intracellular. rubredoxin:NAD+ oxidoreductase (EC 1.18.1.1, 1.18.1.3, 1.18.1.4), no gene assigned.

Genes: PF14_0484, PF07_0129, PF14_0751, PF14_0761, PFB0685c, PFB0695c, PFC0050c, PFD0085c, PFE1250w, PFL0035c, PFL1880w, PFL2570w